One subsystem of EMBL GEMs Brachybacterium squillarum M 6 3, a genome-scale metabolic model of Brachybacterium squillarum M 6 3: 3 reactions and 3 genes.
The model file names no subsystems; reactions are grouped by the subsystem or pathway that their identifiers have in BiGG, VMH, KEGG or MetaCyc, so a group may be only a fragment of its pathway.

- Acetyl-CoA + Decanoyl CoA <-> 3-Oxododecanoyl-CoA + Coenzyme A in the cytosol. Acetyl CoA C acyltransferase  decanoyl CoA (EC 2.3.1.16), encoded by WP_010533054.1.
- Nicotinamide adenine dinucleotide + Decanoyl CoA <-> Trans-Dec-2-enoyl-CoA + H+ + Nicotinamide adenine dinucleotide - reduced in the cytosol. Acyl CoA dehydrogenase  decanoyl CoA (EC 1.1.1, 1.3.99.3), no gene assigned.
- Acetyl-CoA + 17 H+ + 6 Malonyl-CoA + 12 Nicotinamide adenine dinucleotide phosphate - reduced -> 6 CO2 + 7 Coenzyme A + 5 H2O + 12 Nicotinamide adenine dinucleotide phosphate + Tetradecanoate (n-C14:0) in the cytosol. B-ketoacyl synthetase (n-C14:0) (EC 2.3.1.41), encoded by WP_010532993.1 and WP_010534712.1.

Genes: WP_010533054.1, WP_010532993.1, WP_010534712.1

Subsystem: Lipids